Organism: Anaerobacillus isosaccharinicus. Proteins placed by automatic annotation (unreviewed entries).

Sub-pathway: L-serine from 3-phospho-D-glycerate
Step 1 of 3: phosphoglycerate dehydrogenase (EC 1.1.1.95); 2-oxoglutarate reductase (EC 1.1.1.399). Genes: AWH56_021060 (A0A1S2LHY7)
  (2R)-3-phosphoglycerate + NAD(+) = 3-phosphooxypyruvate + NADH + H(+) [RHEA:12641]
  (R)-2-hydroxyglutarate + NAD(+) = 2-oxoglutarate + NADH + H(+) [RHEA:49612]
Step 2 of 3: phosphoserine transaminase (EC 2.6.1.52). Genes: serC (AWH56_001270, A0A1S2KZV4)
  O-phospho-L-serine + 2-oxoglutarate = 3-phosphooxypyruvate + L-glutamate [RHEA:14329]
  4-(phosphooxy)-L-threonine + 2-oxoglutarate = (R)-3-hydroxy-2-oxo-4-phosphooxybutanoate + L-glutamate [RHEA:16573]

Pathway: L-serine biosynthesis (amino-acid biosynthesis) in Anaerobacillus isosaccharinicus.
